# Biosynthesis of various plant secondary metabolites - Sphingomonas donggukensis
KEGG pathway sdon00999
Organism: Sphingomonas donggukensis (Prokaryotes > Bacteria > Alphaproteobacteria > Sphingomonas)
The steps and any description are KEGG's general ones. This genome's genes are matched to them by orthology.
Class: Metabolism > Biosynthesis of other secondary metabolites

Reactions:
* L-Methionine => S-Adenosyl-L-methionine. Orthophosphate + Diphosphate + S-Adenosyl-L-methionine <=> ATP + L-Methionine + H2O (R00177, EC 2.5.1.6). Catalysed by S-adenosylmethionine synthetase: metK (M9980_12415).
* cis-beta-D-Glucosyl-2-hydroxycinnamate => cis-2-Hydroxycinnamate. cis-beta-D-Glucosyl-2-hydroxycinnamate + H2O <=> cis-2-Hydroxycinnamate + D-Glucose (R04998, EC 3.2.1.21). Catalysed by beta-glucosidase: bglX (M9980_13275); beta-glucosidase: M9980_13260.
* 3-Dehydroshikimate => 3,5-Dehydroshikimate. 3-Dehydroshikimate + NADP+ <=> 3,5-Dehydroshikimate + NADPH + H+ (R12885, EC 1.1.1.25). Catalysed by shikimate dehydrogenase: M9980_12085.
